Peptidoglycan recycling in Actinobacillus ureae ATCC 25976

Class: Cell wall biogenesis. Proteins placed by automatic annotation (unreviewed entries).

Member: anhydro-N-acetylmuramic acid kinase (EC 2.7.1.170). Genes: anmK (HMPREF0027_0134, E8KE67)
  1,6-anhydro-N-acetyl-beta-muramate + ATP + H2O = N-acetyl-D-muramate 6-phosphate + ADP + H(+) [RHEA:24952]
Member: N-acetylmuramic acid 6-phosphate etherase (EC 4.2.1.126). Genes: murQ (HMPREF0027_0133, E8KE66)
  N-acetyl-D-muramate 6-phosphate + H2O = N-acetyl-D-glucosamine 6-phosphate + (R)-lactate [RHEA:26410]
Member: UDP-N-acetylmuramate L-alanyl-gamma-D-glutamyl-meso-2,6-diaminoheptanedioate ligase (EC 6.3.2.45). Genes: mpl (HMPREF0027_2239, E8KK72)
  UDP-N-acetyl-alpha-D-muramate + L-alanyl-gamma-D-glutamyl-meso-2,6-diaminopimelate + ATP = UDP-N-acetyl-alpha-D-muramoyl-L-alanyl-gamma-D-glutamyl-meso-2,6-diaminopimelate + ADP + phosphate + H(+) [RHEA:29563]
Other members. Genes: nagZ (HMPREF0027_2436, E8KKR9)
